A KEGG organism pathway
Organism: Apis mellifera (honey bee) (Eukaryotes > Animals > Insects > Hymenoptera)
Genes are placed on KEGG's reference pathway by orthology. The organism may not use every step.

[Reaction sequence 1]
(1) Acyl-CoA + Acetyl-CoA => 3-Oxoacyl-CoA. Acyl-CoA + Acetyl-CoA <=> CoA + 3-Oxoacyl-CoA (R00391, EC 2.3.1.16). Catalysed by acetyl-CoA acyltransferase 2: yip2 (408291); acetyl-CoA acyltransferase: Mtpbeta (551775).
(2) 3-Oxoacyl-CoA <=> (3S)-3-Hydroxyacyl-CoA. (3S)-3-Hydroxyacyl-CoA + NAD+ <=> 3-Oxoacyl-CoA + NADH + H+ (R01778, EC 1.1.1.211). Catalysed by enoyl-CoA hydratase / long-chain 3-hydroxyacyl-CoA dehydrogenase: Mtpalpha (410325).
(3) (3S)-3-Hydroxyacyl-CoA <=> trans-2,3-Dehydroacyl-CoA. (3S)-3-Hydroxyacyl-CoA <=> trans-2,3-Dehydroacyl-CoA + H2O (R02685, EC 4.2.1.17). Catalysed by enoyl-CoA hydratase: Echs1 (409150); enoyl-CoA hydratase / long-chain 3-hydroxyacyl-CoA dehydrogenase: Mtpalpha.
(4) trans-2,3-Dehydroacyl-CoA => Acyl-CoA. Acyl-CoA + NADP+ <=> trans-2,3-Dehydroacyl-CoA + NADPH + H+ (R07162, EC 1.3.1.38). Catalysed by mitochondrial enoyl-[acyl-carrier protein] reductase / trans-2-enoyl-CoA reductase: 411662.
(5) From the substrate of step 1: Butanoyl-CoA + Acetyl-CoA => 3-Oxohexanoyl-CoA. Acetyl-CoA + Butanoyl-CoA <=> CoA + 3-Oxohexanoyl-CoA (R01177, EC 2.3.1.16). Catalysed by acetyl-CoA acyltransferase 2: yip2; acetyl-CoA acyltransferase: Mtpbeta.
(6) 3-Oxohexanoyl-CoA <=> (S)-Hydroxyhexanoyl-CoA. (S)-Hydroxyhexanoyl-CoA + NAD+ <=> 3-Oxohexanoyl-CoA + NADH + H+ (R04748, EC 1.1.1.211). Catalysed by enoyl-CoA hydratase / long-chain 3-hydroxyacyl-CoA dehydrogenase: Mtpalpha.
(7) (S)-Hydroxyhexanoyl-CoA <=> trans-Hex-2-enoyl-CoA. (S)-Hydroxyhexanoyl-CoA <=> trans-Hex-2-enoyl-CoA + H2O (R04749, EC 4.2.1.17). Catalysed by enoyl-CoA hydratase: Echs1; enoyl-CoA hydratase / long-chain 3-hydroxyacyl-CoA dehydrogenase: Mtpalpha.
(8) trans-Hex-2-enoyl-CoA => Hexanoyl-CoA. trans-Hex-2-enoyl-CoA + NADPH + H+ <=> Hexanoyl-CoA + NADP+ (R06985, EC 1.3.1.38). Catalysed by mitochondrial enoyl-[acyl-carrier protein] reductase / trans-2-enoyl-CoA reductase: 411662.
(9) Hexanoyl-CoA + Acetyl-CoA => 3-Oxooctanoyl-CoA. Hexanoyl-CoA + Acetyl-CoA <=> CoA + 3-Oxooctanoyl-CoA (R04747, EC 2.3.1.16). Catalysed by acetyl-CoA acyltransferase 2: yip2; acetyl-CoA acyltransferase: Mtpbeta.
(10) 3-Oxooctanoyl-CoA <=> (S)-3-Hydroxyoctanoyl-CoA. (S)-3-Hydroxyoctanoyl-CoA + NAD+ <=> 3-Oxooctanoyl-CoA + NADH + H+ (R04745, EC 1.1.1.211). Catalysed by enoyl-CoA hydratase / long-chain 3-hydroxyacyl-CoA dehydrogenase: Mtpalpha.
(11) (S)-3-Hydroxyoctanoyl-CoA <=> trans-Oct-2-enoyl-CoA. (S)-3-Hydroxyoctanoyl-CoA <=> trans-Oct-2-enoyl-CoA + H2O (R04746, EC 4.2.1.17). Catalysed by enoyl-CoA hydratase: Echs1; enoyl-CoA hydratase / long-chain 3-hydroxyacyl-CoA dehydrogenase: Mtpalpha.
(12) trans-Oct-2-enoyl-CoA => Octanoyl-CoA. Octanoyl-CoA + NADP+ <=> trans-Oct-2-enoyl-CoA + NADPH + H+ (R03776, EC 1.3.1.38). Catalysed by mitochondrial enoyl-[acyl-carrier protein] reductase / trans-2-enoyl-CoA reductase: 411662.
(13) Octanoyl-CoA + Acetyl-CoA => 3-Oxodecanoyl-CoA. Octanoyl-CoA + Acetyl-CoA <=> CoA + 3-Oxodecanoyl-CoA (R03778, EC 2.3.1.16). Catalysed by acetyl-CoA acyltransferase 2: yip2; acetyl-CoA acyltransferase: Mtpbeta.
(14) 3-Oxodecanoyl-CoA <=> (S)-Hydroxydecanoyl-CoA. (S)-Hydroxydecanoyl-CoA + NAD+ <=> 3-Oxodecanoyl-CoA + NADH + H+ (R04743, EC 1.1.1.211). Catalysed by enoyl-CoA hydratase / long-chain 3-hydroxyacyl-CoA dehydrogenase: Mtpalpha.
(15) (S)-Hydroxydecanoyl-CoA <=> trans-Dec-2-enoyl-CoA. (S)-Hydroxydecanoyl-CoA <=> trans-Dec-2-enoyl-CoA + H2O (R04744, EC 4.2.1.17). Catalysed by enoyl-CoA hydratase: Echs1; enoyl-CoA hydratase / long-chain 3-hydroxyacyl-CoA dehydrogenase: Mtpalpha.
(16) trans-Dec-2-enoyl-CoA => Decanoyl-CoA. Decanoyl-CoA + NADP+ <=> trans-Dec-2-enoyl-CoA + NADPH + H+ (R04753, EC 1.3.1.38). Catalysed by mitochondrial enoyl-[acyl-carrier protein] reductase / trans-2-enoyl-CoA reductase: 411662.
(17) Decanoyl-CoA + Acetyl-CoA => 3-Oxododecanoyl-CoA. Decanoyl-CoA + Acetyl-CoA <=> CoA + 3-Oxododecanoyl-CoA (R04742, EC 2.3.1.16). Catalysed by acetyl-CoA acyltransferase 2: yip2; acetyl-CoA acyltransferase: Mtpbeta.
(18) 3-Oxododecanoyl-CoA <=> (S)-3-Hydroxydodecanoyl-CoA. (S)-3-Hydroxydodecanoyl-CoA + NAD+ <=> 3-Oxododecanoyl-CoA + NADH + H+ (R04741, EC 1.1.1.211). Catalysed by enoyl-CoA hydratase / long-chain 3-hydroxyacyl-CoA dehydrogenase: Mtpalpha.
(19) (S)-3-Hydroxydodecanoyl-CoA <=> 2-trans-Dodecenoyl-CoA. (S)-3-Hydroxydodecanoyl-CoA <=> 2-trans-Dodecenoyl-CoA + H2O (R04170, EC 4.2.1.17). Catalysed by enoyl-CoA hydratase: Echs1; enoyl-CoA hydratase / long-chain 3-hydroxyacyl-CoA dehydrogenase: Mtpalpha.
(20) 2-trans-Dodecenoyl-CoA => Lauroyl-CoA. Lauroyl-CoA + NADP+ <=> 2-trans-Dodecenoyl-CoA + NADPH + H+ (R03856, EC 1.3.1.38). Catalysed by mitochondrial enoyl-[acyl-carrier protein] reductase / trans-2-enoyl-CoA reductase: 411662.
(21) Lauroyl-CoA + Acetyl-CoA => 3-Oxotetradecanoyl-CoA. Lauroyl-CoA + Acetyl-CoA <=> CoA + 3-Oxotetradecanoyl-CoA (R03858, EC 2.3.1.16). Catalysed by acetyl-CoA acyltransferase 2: yip2; acetyl-CoA acyltransferase: Mtpbeta.
(22) 3-Oxotetradecanoyl-CoA <=> (S)-3-Hydroxytetradecanoyl-CoA. (S)-3-Hydroxytetradecanoyl-CoA + NAD+ <=> 3-Oxotetradecanoyl-CoA + NADH (R04739, EC 1.1.1.211). Catalysed by enoyl-CoA hydratase / long-chain 3-hydroxyacyl-CoA dehydrogenase: Mtpalpha.
(23) (S)-3-Hydroxytetradecanoyl-CoA <=> trans-Tetradec-2-enoyl-CoA. (S)-3-Hydroxytetradecanoyl-CoA <=> trans-Tetradec-2-enoyl-CoA + H2O (R04740, EC 4.2.1.17). Catalysed by enoyl-CoA hydratase: Echs1; enoyl-CoA hydratase / long-chain 3-hydroxyacyl-CoA dehydrogenase: Mtpalpha.
(24) trans-Tetradec-2-enoyl-CoA => Tetradecanoyl-CoA. Tetradecanoyl-CoA + NADP+ <=> trans-Tetradec-2-enoyl-CoA + NADPH + H+ (R03989, EC 1.3.1.38). Catalysed by mitochondrial enoyl-[acyl-carrier protein] reductase / trans-2-enoyl-CoA reductase: 411662.
(25) Tetradecanoyl-CoA + Acetyl-CoA => 3-Oxopalmitoyl-CoA. Tetradecanoyl-CoA + Acetyl-CoA <=> CoA + 3-Oxopalmitoyl-CoA (R03991, EC 2.3.1.16). Catalysed by acetyl-CoA acyltransferase 2: yip2; acetyl-CoA acyltransferase: Mtpbeta.
(26) 3-Oxopalmitoyl-CoA <=> (S)-3-Hydroxyhexadecanoyl-CoA. (S)-3-Hydroxyhexadecanoyl-CoA + NAD+ <=> 3-Oxopalmitoyl-CoA + NADH + H+ (R04737, EC 1.1.1.211). Catalysed by enoyl-CoA hydratase / long-chain 3-hydroxyacyl-CoA dehydrogenase: Mtpalpha.
(27) (S)-3-Hydroxyhexadecanoyl-CoA <=> trans-Hexadec-2-enoyl-CoA. (S)-3-Hydroxyhexadecanoyl-CoA <=> trans-Hexadec-2-enoyl-CoA + H2O (R04738, EC 4.2.1.17). Catalysed by enoyl-CoA hydratase: Echs1; enoyl-CoA hydratase / long-chain 3-hydroxyacyl-CoA dehydrogenase: Mtpalpha.
(28) trans-Hexadec-2-enoyl-CoA => Palmitoyl-CoA. Palmitoyl-CoA + NADP+ <=> trans-Hexadec-2-enoyl-CoA + NADPH + H+ (R01278, EC 1.3.1.38). Catalysed by mitochondrial enoyl-[acyl-carrier protein] reductase / trans-2-enoyl-CoA reductase: 411662.

[Further reactions]
* Palmitoyl-CoA => Hexadecanoic acid. Palmitoyl-CoA + H2O <=> CoA + Hexadecanoic acid (R01274, EC 3.1.2.22). Catalysed by palmitoyl-protein thioesterase: Ppt2 (408426), Ppt1 (551664).
* Malonyl-CoA + Very-long-chain acyl-CoA => Very-long-chain 3-oxoacyl-CoA. Very-long-chain acyl-CoA + Malonyl-CoA <=> Very-long-chain 3-oxoacyl-CoA + CO2 + CoA (R10825, EC 2.3.1.199). Catalysed by elongation of very long chain fatty acids protein 6: 725842, 113219003, 113219005, 725031; elongation of very long chain fatty acids protein 1: 100578829; elongation of very long chain fatty acids protein 4: 411692, bond (552205); elongation of very long chain fatty acids protein 7: 100578829, 724552, 724867, 409638, sit (551938), 413789, 550828.
* Very-long-chain 3-oxoacyl-CoA => Very-long-chain (3R)-3-hydroxyacyl-CoA. Very-long-chain (3R)-3-hydroxyacyl-CoA + NADP+ <=> Very-long-chain 3-oxoacyl-CoA + NADPH + H+ (R10826, EC 1.1.1.330). Catalysed by 17beta-estradiol 17-dehydrogenase / very-long-chain 3-oxoacyl-CoA reductase: 725258, 410227.
* Very-long-chain (3R)-3-hydroxyacyl-CoA => Very-long-chain trans-2,3-dehydroacyl-CoA. Very-long-chain (3R)-3-hydroxyacyl-CoA <=> Very-long-chain trans-2,3-dehydroacyl-CoA + H2O (R10827, EC 4.2.1.134). Catalysed by very-long-chain (3R)-3-hydroxyacyl-CoA dehydratase: Hacd1 (100577192), Hacd2 (413078).
* Very-long-chain trans-2,3-dehydroacyl-CoA => Long-chain acyl-CoA. Very-long-chain acyl-CoA + NADP+ <=> Very-long-chain trans-2,3-dehydroacyl-CoA + NADPH + H+ (R10828, EC 1.3.1.93). Catalysed by very-long-chain enoyl-CoA reductase: 725146.

This pathway is Fatty acid elongation - Apis mellifera (honey bee).
KEGG pathway ame00062
Class: Metabolism > Lipid metabolism

[Modules complete in this genome]
* Fatty acid elongation in endoplasmic reticulum (M00415)
* Fatty acid elongation in mitochondria (M00085)
